Organism: Mus musculus (translated from human by orthology)
Evidence: text mining, prediction, high-throughput screens or automatic expansion of pathway diagrams; not curated as such by hand

Text-mined or predicted regulation:
Transcription factors without a cited paper, each regulates transcription of [this gene product]: Cebpa, Ctcf, E2f1, Egr1, Esr1, Foxa1, Gata2, Runx1, Stat1, Tfap2c, Tp53 [PAZAR, DoRothEA confidence D]; Ets1 [ARACNe-GTEx, PAZAR, DoRothEA confidence D]; Foxo1, Onecut1, Otx2, Zfp273, Zfp457, Zfp58, Zfp595, Zfp708, Zfp738, Zfp85, Znf728 [ReMap, DoRothEA confidence D]; Hnf4a [HOCOMOCO, JASPAR, PAZAR, DoRothEA confidence C]

Target: Pde7b
Identifier: Q9QXQ1
Protein name: 3',5'-cyclic-AMP phosphodiesterase 7B